Solute transport > carrier-mediated transport > IT superfamily > DASS family > dicarboxylate:malate antiporter (DIT)
Capsicum annuum, MapMan bin assignment (PLAZA 5.0)

Identifier: 24.2.7.1.2
Parent bin: Solute transport > carrier-mediated transport > IT superfamily > DASS family

Genes assigned to this bin (4):
- CAN.G1789.1
- CAN.G483.5
- CAN.G523.40
- CAN.G905.9
